# Srpx2
Organism: Macaca mulatta

Receptors in cell-cell communication lists:
- PLAUR: listed by ConnectomeDB2025; inferred from the human pair; PMID 19667118